Hormone signaling, transport, and metabolism

Organism: Triticum timopheevii subsp. timopheevii
Source: Plant Reactome R-TTI-2744341

Inferred computationally, by protein orthology, from the curated rice pathway; names of forms and residue numbers follow that pathway's proteins.

Parent pathway: Metabolism and regulation
Child pathways:
- Strigolactone biosynthesis (followed by: Strigolactone signaling)
- Strigolactone signaling
- IAA biosynthesis I
- IAA biosynthesis II
- IAA biosynthesis VI (via indole-3-acetamide)
- Brassinosteroid biosynthesis II
- Trans-zeatin biosynthesis
- Cytokinins 7-N-glucoside biosynthesis
- Cytokinins 9-N-glucoside biosynthesis
- Cytokinins-O-glucoside biosynthesis
- Jasmonic acid biosynthesis
- Jasmonic acid signaling
- GA12 biosynthesis
- Gibberellin biosynthesis I (non C-3, non C-13 hydroxylation)
- Gibberellin biosynthesis II (early C-3 hydroxylation)
- Gibberellin biosynthesis III (early C-13 hydroxylation)
- ABA biosynthesis and mediated signaling
- Abscisic acid homeostasis
- Ethylene biosynthesis and signaling
- Brassinosteroid signaling
- Gibberellin signaling
- Salicylic acid signaling
- Auxin signalling
- Auxin transport

Genes (sub-pathways included) (776): Tritim_EIv0.3_0008430, Tritim_EIv0.3_0011020, Tritim_EIv0.3_0013060, Tritim_EIv0.3_0019750, Tritim_EIv0.3_0020780, Tritim_EIv0.3_0023160, Tritim_EIv0.3_0026140, Tritim_EIv0.3_0037870, Tritim_EIv0.3_0038530, Tritim_EIv0.3_0042290, Tritim_EIv0.3_0043140, Tritim_EIv0.3_0045880, Tritim_EIv0.3_0046300, Tritim_EIv0.3_0047070, Tritim_EIv0.3_0049930, Tritim_EIv0.3_0055170, Tritim_EIv0.3_0059940, Tritim_EIv0.3_0063750, Tritim_EIv0.3_0064130, Tritim_EIv0.3_0074330, Tritim_EIv0.3_0074470, Tritim_EIv0.3_0075650, Tritim_EIv0.3_0077120, Tritim_EIv0.3_0080240, Tritim_EIv0.3_0082240, Tritim_EIv0.3_0086920, Tritim_EIv0.3_0087020, Tritim_EIv0.3_0088360, Tritim_EIv0.3_0093480, Tritim_EIv0.3_0093500, Tritim_EIv0.3_0095630, Tritim_EIv0.3_0100290, Tritim_EIv0.3_0101520, Tritim_EIv0.3_0101530, Tritim_EIv0.3_0106850, Tritim_EIv0.3_0107800, Tritim_EIv0.3_0108870, Tritim_EIv0.3_0112160, Tritim_EIv0.3_0123140, Tritim_EIv0.3_0123870, Tritim_EIv0.3_0127830, Tritim_EIv0.3_0128120, Tritim_EIv0.3_0130410, Tritim_EIv0.3_0130690, Tritim_EIv0.3_0131230, Tritim_EIv0.3_0134400, Tritim_EIv0.3_0139610, Tritim_EIv0.3_0142640, Tritim_EIv0.3_0147170, Tritim_EIv0.3_0147750, Tritim_EIv0.3_0155180, Tritim_EIv0.3_0158870, Tritim_EIv0.3_0158940, Tritim_EIv0.3_0160060, Tritim_EIv0.3_0161550, Tritim_EIv0.3_0164770, Tritim_EIv0.3_0167600, Tritim_EIv0.3_0173330, Tritim_EIv0.3_0175200, Tritim_EIv0.3_0179730, Tritim_EIv0.3_0183140, Tritim_EIv0.3_0188150, Tritim_EIv0.3_0190090, Tritim_EIv0.3_0197010, Tritim_EIv0.3_0197020, Tritim_EIv0.3_0197040, Tritim_EIv0.3_0203400, Tritim_EIv0.3_0203700, Tritim_EIv0.3_0206120, Tritim_EIv0.3_0206150, Tritim_EIv0.3_0207940, Tritim_EIv0.3_0208080, Tritim_EIv0.3_0208090, Tritim_EIv0.3_0208380, Tritim_EIv0.3_0211070, Tritim_EIv0.3_0220450, Tritim_EIv0.3_0222210, Tritim_EIv0.3_0223690, Tritim_EIv0.3_0224920, Tritim_EIv0.3_0226810, Tritim_EIv0.3_0243670, Tritim_EIv0.3_0244530, Tritim_EIv0.3_0245550, Tritim_EIv0.3_0250770, Tritim_EIv0.3_0254060, Tritim_EIv0.3_0254100, Tritim_EIv0.3_0258950, Tritim_EIv0.3_0259980, Tritim_EIv0.3_0260670, Tritim_EIv0.3_0262250, Tritim_EIv0.3_0272700, Tritim_EIv0.3_0272720, Tritim_EIv0.3_0274940, Tritim_EIv0.3_0275170, Tritim_EIv0.3_0275790, Tritim_EIv0.3_0275920, Tritim_EIv0.3_0276020, Tritim_EIv0.3_0276670, Tritim_EIv0.3_0279370, Tritim_EIv0.3_0282280, Tritim_EIv0.3_0285600, Tritim_EIv0.3_0287430, Tritim_EIv0.3_0290050, Tritim_EIv0.3_0293580, Tritim_EIv0.3_0293910, Tritim_EIv0.3_0295290, Tritim_EIv0.3_0296730, Tritim_EIv0.3_0298720, Tritim_EIv0.3_0298730, Tritim_EIv0.3_0298770, Tritim_EIv0.3_0298810, Tritim_EIv0.3_0299770, Tritim_EIv0.3_0299790, Tritim_EIv0.3_0305050, Tritim_EIv0.3_0305750, Tritim_EIv0.3_0312600, Tritim_EIv0.3_0313960, Tritim_EIv0.3_0315830, Tritim_EIv0.3_0318710, Tritim_EIv0.3_0319310, Tritim_EIv0.3_0328330, Tritim_EIv0.3_0328340, Tritim_EIv0.3_0335320, Tritim_EIv0.3_0335590, Tritim_EIv0.3_0338100, Tritim_EIv0.3_0338190, Tritim_EIv0.3_0339360, Tritim_EIv0.3_0342450, Tritim_EIv0.3_0342820, Tritim_EIv0.3_0342830, Tritim_EIv0.3_0342860, Tritim_EIv0.3_0343210, Tritim_EIv0.3_0356790, Tritim_EIv0.3_0358590, Tritim_EIv0.3_0360270, Tritim_EIv0.3_0361950, Tritim_EIv0.3_0364150, Tritim_EIv0.3_0378880, Tritim_EIv0.3_0379430, Tritim_EIv0.3_0379460, Tritim_EIv0.3_0380120, Tritim_EIv0.3_0386380, Tritim_EIv0.3_0386480, Tritim_EIv0.3_0391160, Tritim_EIv0.3_0392130, Tritim_EIv0.3_0392870, Tritim_EIv0.3_0394380, Tritim_EIv0.3_0404340, Tritim_EIv0.3_0404350, Tritim_EIv0.3_0407220, Tritim_EIv0.3_0407480, Tritim_EIv0.3_0408210, Tritim_EIv0.3_0408360, Tritim_EIv0.3_0408480, Tritim_EIv0.3_0409140, Tritim_EIv0.3_0411650, Tritim_EIv0.3_0414910, Tritim_EIv0.3_0418520, Tritim_EIv0.3_0420120, Tritim_EIv0.3_0423460, Tritim_EIv0.3_0427910, Tritim_EIv0.3_0428290, Tritim_EIv0.3_0429780, Tritim_EIv0.3_0431400, Tritim_EIv0.3_0434270, Tritim_EIv0.3_0434290, Tritim_EIv0.3_0434310, Tritim_EIv0.3_0434330, Tritim_EIv0.3_0435820, Tritim_EIv0.3_0441950, Tritim_EIv0.3_0448400, Tritim_EIv0.3_0448430, Tritim_EIv0.3_0451470, Tritim_EIv0.3_0451500, Tritim_EIv0.3_0452640, Tritim_EIv0.3_0452900, Tritim_EIv0.3_0454110, Tritim_EIv0.3_0454250, Tritim_EIv0.3_0454300, Tritim_EIv0.3_0457250, Tritim_EIv0.3_0460280, Tritim_EIv0.3_0462190, Tritim_EIv0.3_0463700, Tritim_EIv0.3_0466280, Tritim_EIv0.3_0469940, Tritim_EIv0.3_0469960, Tritim_EIv0.3_0470100, Tritim_EIv0.3_0473040, Tritim_EIv0.3_0474260, Tritim_EIv0.3_0474610, Tritim_EIv0.3_0474990, Tritim_EIv0.3_0475010, Tritim_EIv0.3_0475480, Tritim_EIv0.3_0475520, Tritim_EIv0.3_0475820, Tritim_EIv0.3_0476340, Tritim_EIv0.3_0479610, Tritim_EIv0.3_0479630, Tritim_EIv0.3_0479700, Tritim_EIv0.3_0479780, Tritim_EIv0.3_0479790, Tritim_EIv0.3_0479830, Tritim_EIv0.3_0482460, Tritim_EIv0.3_0482900, Tritim_EIv0.3_0485270, Tritim_EIv0.3_0486920, Tritim_EIv0.3_0487000, Tritim_EIv0.3_0487450, Tritim_EIv0.3_0488250, Tritim_EIv0.3_0489600, Tritim_EIv0.3_0490340, Tritim_EIv0.3_0491790, Tritim_EIv0.3_0498750, Tritim_EIv0.3_0503560, Tritim_EIv0.3_0504130, Tritim_EIv0.3_0509630, Tritim_EIv0.3_0510460, Tritim_EIv0.3_0510700, Tritim_EIv0.3_0511970, Tritim_EIv0.3_0513750, Tritim_EIv0.3_0514130, Tritim_EIv0.3_0514250, Tritim_EIv0.3_0515270, Tritim_EIv0.3_0516890, Tritim_EIv0.3_0518430, Tritim_EIv0.3_0519320, Tritim_EIv0.3_0520320, Tritim_EIv0.3_0521730, Tritim_EIv0.3_0522300, Tritim_EIv0.3_0524700, Tritim_EIv0.3_0525010, Tritim_EIv0.3_0528500, Tritim_EIv0.3_0529000, Tritim_EIv0.3_0530110, Tritim_EIv0.3_0530470, Tritim_EIv0.3_0531610, Tritim_EIv0.3_0534980, Tritim_EIv0.3_0535170, Tritim_EIv0.3_0536300, Tritim_EIv0.3_0536320, Tritim_EIv0.3_0539970, Tritim_EIv0.3_0539980, Tritim_EIv0.3_0540060, Tritim_EIv0.3_0549150, Tritim_EIv0.3_0551800, Tritim_EIv0.3_0552390, Tritim_EIv0.3_0555780, Tritim_EIv0.3_0560090, Tritim_EIv0.3_0561420, Tritim_EIv0.3_0567210, Tritim_EIv0.3_0572840, Tritim_EIv0.3_0572950, Tritim_EIv0.3_0576630, Tritim_EIv0.3_0577850, Tritim_EIv0.3_0578330, Tritim_EIv0.3_0579240, Tritim_EIv0.3_0579650, Tritim_EIv0.3_0579840, Tritim_EIv0.3_0580620, Tritim_EIv0.3_0580720, Tritim_EIv0.3_0581110, Tritim_EIv0.3_0581320, Tritim_EIv0.3_0584170, Tritim_EIv0.3_0584200, Tritim_EIv0.3_0584210, Tritim_EIv0.3_0584220, Tritim_EIv0.3_0584250, Tritim_EIv0.3_0584260, Tritim_EIv0.3_0584290, Tritim_EIv0.3_0584300, Tritim_EIv0.3_0584330, Tritim_EIv0.3_0586710, Tritim_EIv0.3_0587150, Tritim_EIv0.3_0590070, Tritim_EIv0.3_0591490, Tritim_EIv0.3_0591510, Tritim_EIv0.3_0591530, Tritim_EIv0.3_0591800, Tritim_EIv0.3_0592720, Tritim_EIv0.3_0593690, Tritim_EIv0.3_0594060, Tritim_EIv0.3_0594340, Tritim_EIv0.3_0595310, Tritim_EIv0.3_0595560, Tritim_EIv0.3_0603540, Tritim_EIv0.3_0606630, Tritim_EIv0.3_0610020, Tritim_EIv0.3_0611840, Tritim_EIv0.3_0612800, Tritim_EIv0.3_0613050, Tritim_EIv0.3_0614200, Tritim_EIv0.3_0615430, Tritim_EIv0.3_0615890, Tritim_EIv0.3_0616020, Tritim_EIv0.3_0617230, Tritim_EIv0.3_0617920, Tritim_EIv0.3_0619130, Tritim_EIv0.3_0620620, Tritim_EIv0.3_0621440, Tritim_EIv0.3_0622800, Tritim_EIv0.3_0624360, Tritim_EIv0.3_0624860, Tritim_EIv0.3_0627260, Tritim_EIv0.3_0627670, Tritim_EIv0.3_0631030, Tritim_EIv0.3_0631570, Tritim_EIv0.3_0632620, Tritim_EIv0.3_0633040, Tritim_EIv0.3_0634200, Tritim_EIv0.3_0637680, Tritim_EIv0.3_0637900, Tritim_EIv0.3_0638960, Tritim_EIv0.3_0642800, Tritim_EIv0.3_0642830, Tritim_EIv0.3_0645930, Tritim_EIv0.3_0652940, Tritim_EIv0.3_0654680, Tritim_EIv0.3_0660150, Tritim_EIv0.3_0674230, Tritim_EIv0.3_0674260, Tritim_EIv0.3_0674290, Tritim_EIv0.3_0678970, Tritim_EIv0.3_0685550, Tritim_EIv0.3_0688680, Tritim_EIv0.3_0689990, Tritim_EIv0.3_0692840, Tritim_EIv0.3_0692890, Tritim_EIv0.3_0693190, Tritim_EIv0.3_0695550, Tritim_EIv0.3_0695750, Tritim_EIv0.3_0696920, Tritim_EIv0.3_0697960, Tritim_EIv0.3_0704320, Tritim_EIv0.3_0706520, Tritim_EIv0.3_0710760, Tritim_EIv0.3_0711620, Tritim_EIv0.3_0715470, Tritim_EIv0.3_0724340, Tritim_EIv0.3_0730280, Tritim_EIv0.3_0731200, Tritim_EIv0.3_0731600, Tritim_EIv0.3_0732180, Tritim_EIv0.3_0732410, Tritim_EIv0.3_0735400, Tritim_EIv0.3_0738920, Tritim_EIv0.3_0739470, Tritim_EIv0.3_0740900, Tritim_EIv0.3_0747610, Tritim_EIv0.3_0752300, Tritim_EIv0.3_0752360, Tritim_EIv0.3_0754340, Tritim_EIv0.3_0754620, Tritim_EIv0.3_0754630, Tritim_EIv0.3_0755510, Tritim_EIv0.3_0761070, Tritim_EIv0.3_0761080, Tritim_EIv0.3_0764300, Tritim_EIv0.3_0768200, Tritim_EIv0.3_0768210, Tritim_EIv0.3_0770580, Tritim_EIv0.3_0770590, Tritim_EIv0.3_0774520, Tritim_EIv0.3_0787060, Tritim_EIv0.3_0787090, Tritim_EIv0.3_0789480, Tritim_EIv0.3_0793000, Tritim_EIv0.3_0793020, Tritim_EIv0.3_0805250, Tritim_EIv0.3_0805260, Tritim_EIv0.3_0805300, Tritim_EIv0.3_0805310, Tritim_EIv0.3_0805880, Tritim_EIv0.3_0805940, Tritim_EIv0.3_0805990, Tritim_EIv0.3_0806010, Tritim_EIv0.3_0809890, Tritim_EIv0.3_0821640, Tritim_EIv0.3_0825930, Tritim_EIv0.3_0828050, Tritim_EIv0.3_0831050, Tritim_EIv0.3_0831230, Tritim_EIv0.3_0831550, Tritim_EIv0.3_0834160, Tritim_EIv0.3_0835860, Tritim_EIv0.3_0836930, Tritim_EIv0.3_0842480, Tritim_EIv0.3_0843390, Tritim_EIv0.3_0846430, Tritim_EIv0.3_0848370, Tritim_EIv0.3_0849670, Tritim_EIv0.3_0849760, Tritim_EIv0.3_0852500, Tritim_EIv0.3_0855750, Tritim_EIv0.3_0859490, Tritim_EIv0.3_0866440, Tritim_EIv0.3_0866810, Tritim_EIv0.3_0867330, Tritim_EIv0.3_0867520, Tritim_EIv0.3_0870290, Tritim_EIv0.3_0873720, Tritim_EIv0.3_0874300, Tritim_EIv0.3_0875660, Tritim_EIv0.3_0882920, Tritim_EIv0.3_0889080, Tritim_EIv0.3_0889170, Tritim_EIv0.3_0892000, Tritim_EIv0.3_0892430, Tritim_EIv0.3_0892440, Tritim_EIv0.3_0893970, Tritim_EIv0.3_0897890, Tritim_EIv0.3_0897910, Tritim_EIv0.3_0897930, Tritim_EIv0.3_0897950, Tritim_EIv0.3_0905630, Tritim_EIv0.3_0908420, Tritim_EIv0.3_0911510, Tritim_EIv0.3_0911570, Tritim_EIv0.3_0915680, Tritim_EIv0.3_0919640, Tritim_EIv0.3_0920370, Tritim_EIv0.3_0920470, Tritim_EIv0.3_0920490, Tritim_EIv0.3_0925610, Tritim_EIv0.3_0927630, Tritim_EIv0.3_0929920, Tritim_EIv0.3_0935330, Tritim_EIv0.3_0936470, Tritim_EIv0.3_0936890, Tritim_EIv0.3_0946970, Tritim_EIv0.3_0951890, Tritim_EIv0.3_0955560, Tritim_EIv0.3_0959130, Tritim_EIv0.3_0959950, Tritim_EIv0.3_0961440, Tritim_EIv0.3_0961860, Tritim_EIv0.3_0962000, Tritim_EIv0.3_0963770, Tritim_EIv0.3_0966500, Tritim_EIv0.3_0966530, Tritim_EIv0.3_0966540, Tritim_EIv0.3_0968030, Tritim_EIv0.3_0968130, Tritim_EIv0.3_0968140, Tritim_EIv0.3_0971180, Tritim_EIv0.3_0971380, Tritim_EIv0.3_0971400, Tritim_EIv0.3_0973820, Tritim_EIv0.3_0974020, Tritim_EIv0.3_0974740, Tritim_EIv0.3_0976700, Tritim_EIv0.3_0977240, Tritim_EIv0.3_0981680, Tritim_EIv0.3_0981740, Tritim_EIv0.3_0981760, Tritim_EIv0.3_0981870, Tritim_EIv0.3_0981970, Tritim_EIv0.3_0984020, Tritim_EIv0.3_0984350, Tritim_EIv0.3_0991620, Tritim_EIv0.3_0992000, Tritim_EIv0.3_0996040, Tritim_EIv0.3_0996960, Tritim_EIv0.3_0998060, Tritim_EIv0.3_1003260, Tritim_EIv0.3_1003430, Tritim_EIv0.3_1003440, Tritim_EIv0.3_1003470, Tritim_EIv0.3_1004780, Tritim_EIv0.3_1005990, Tritim_EIv0.3_1006040, Tritim_EIv0.3_1006050, Tritim_EIv0.3_1006090, Tritim_EIv0.3_1006100, Tritim_EIv0.3_1006150, Tritim_EIv0.3_1006160, Tritim_EIv0.3_1011460, Tritim_EIv0.3_1013580, Tritim_EIv0.3_1017390, Tritim_EIv0.3_1017500, Tritim_EIv0.3_1019220, Tritim_EIv0.3_1019240, Tritim_EIv0.3_1019260, Tritim_EIv0.3_1024150, Tritim_EIv0.3_1026470, Tritim_EIv0.3_1030180, Tritim_EIv0.3_1030210, Tritim_EIv0.3_1030300, Tritim_EIv0.3_1032460, Tritim_EIv0.3_1035010, Tritim_EIv0.3_1041370, Tritim_EIv0.3_1041460, Tritim_EIv0.3_1042440, Tritim_EIv0.3_1049190, Tritim_EIv0.3_1053270, Tritim_EIv0.3_1058350, Tritim_EIv0.3_1059150, Tritim_EIv0.3_1059490, Tritim_EIv0.3_1065940, Tritim_EIv0.3_1073960, Tritim_EIv0.3_1078130, Tritim_EIv0.3_1080900, Tritim_EIv0.3_1081770, Tritim_EIv0.3_1082990, Tritim_EIv0.3_1083590, Tritim_EIv0.3_1083790, Tritim_EIv0.3_1086000, Tritim_EIv0.3_1087780, Tritim_EIv0.3_1087810, Tritim_EIv0.3_1087820, Tritim_EIv0.3_1089390, Tritim_EIv0.3_1089490, Tritim_EIv0.3_1093080, Tritim_EIv0.3_1093450, Tritim_EIv0.3_1093470, Tritim_EIv0.3_1096890, Tritim_EIv0.3_1097150, Tritim_EIv0.3_1097770, Tritim_EIv0.3_1099410, Tritim_EIv0.3_1100310, Tritim_EIv0.3_1100370, Tritim_EIv0.3_1105300, Tritim_EIv0.3_1105320, Tritim_EIv0.3_1105360, Tritim_EIv0.3_1105390, Tritim_EIv0.3_1107750, Tritim_EIv0.3_1108320, Tritim_EIv0.3_1116560, Tritim_EIv0.3_1117190, Tritim_EIv0.3_1121030, Tritim_EIv0.3_1122320, Tritim_EIv0.3_1123190, Tritim_EIv0.3_1129270, Tritim_EIv0.3_1129350, Tritim_EIv0.3_1129370, Tritim_EIv0.3_1129440, Tritim_EIv0.3_1130840, Tritim_EIv0.3_1132250, Tritim_EIv0.3_1132280, Tritim_EIv0.3_1132290, Tritim_EIv0.3_1132300, Tritim_EIv0.3_1132350, Tritim_EIv0.3_1140170, Tritim_EIv0.3_1142670, Tritim_EIv0.3_1144640, Tritim_EIv0.3_1147530, Tritim_EIv0.3_1147680, Tritim_EIv0.3_1151480, Tritim_EIv0.3_1151520, Tritim_EIv0.3_1155390, Tritim_EIv0.3_1160260, Tritim_EIv0.3_1160280, Tritim_EIv0.3_1161950, Tritim_EIv0.3_1176720, Tritim_EIv0.3_1176740, Tritim_EIv0.3_1176760, Tritim_EIv0.3_1176770, Tritim_EIv0.3_1188320, Tritim_EIv0.3_1189390, Tritim_EIv0.3_1191770, Tritim_EIv0.3_1193880, Tritim_EIv0.3_1194850, Tritim_EIv0.3_1195890, Tritim_EIv0.3_1198910, Tritim_EIv0.3_1199770, Tritim_EIv0.3_1200540, Tritim_EIv0.3_1200660, Tritim_EIv0.3_1210760, Tritim_EIv0.3_1215910, Tritim_EIv0.3_1215920, Tritim_EIv0.3_1215930, Tritim_EIv0.3_1217540, Tritim_EIv0.3_1218790, Tritim_EIv0.3_1218810, Tritim_EIv0.3_1221470, Tritim_EIv0.3_1227050, Tritim_EIv0.3_1230280, Tritim_EIv0.3_1231560, Tritim_EIv0.3_1235140, Tritim_EIv0.3_1236130, Tritim_EIv0.3_1237320, Tritim_EIv0.3_1241540, Tritim_EIv0.3_1241550, Tritim_EIv0.3_1243860, Tritim_EIv0.3_1246590, Tritim_EIv0.3_1247610, Tritim_EIv0.3_1250630, Tritim_EIv0.3_1252630, Tritim_EIv0.3_1257890, Tritim_EIv0.3_1258450, Tritim_EIv0.3_1258460, Tritim_EIv0.3_1258480, Tritim_EIv0.3_1258490, Tritim_EIv0.3_1258500, Tritim_EIv0.3_1258510, Tritim_EIv0.3_1258530, Tritim_EIv0.3_1258540, Tritim_EIv0.3_1258700, Tritim_EIv0.3_1278960, Tritim_EIv0.3_1292470, Tritim_EIv0.3_1299050, Tritim_EIv0.3_1299890, Tritim_EIv0.3_1300740, Tritim_EIv0.3_1302870, Tritim_EIv0.3_1303690, Tritim_EIv0.3_1304450, Tritim_EIv0.3_1307530, Tritim_EIv0.3_1308100, Tritim_EIv0.3_1309290, Tritim_EIv0.3_1309430, Tritim_EIv0.3_1319690, Tritim_EIv0.3_1324100, Tritim_EIv0.3_1324190, Tritim_EIv0.3_1324210, Tritim_EIv0.3_1325670, Tritim_EIv0.3_1327140, Tritim_EIv0.3_1327150, Tritim_EIv0.3_1329690, Tritim_EIv0.3_1338600, Tritim_EIv0.3_1340390, Tritim_EIv0.3_1340780, Tritim_EIv0.3_1340820, Tritim_EIv0.3_1344010, Tritim_EIv0.3_1344580, Tritim_EIv0.3_1345780, Tritim_EIv0.3_1347190, Tritim_EIv0.3_1352100, Tritim_EIv0.3_1354750, Tritim_EIv0.3_1359600, Tritim_EIv0.3_1367480, Tritim_EIv0.3_1367590, Tritim_EIv0.3_1369460, Tritim_EIv0.3_1371900, Tritim_EIv0.3_1373400, Tritim_EIv0.3_1373480, Tritim_EIv0.3_1375030, Tritim_EIv0.3_1376820, Tritim_EIv0.3_1380210, Tritim_EIv0.3_1380240, Tritim_EIv0.3_1380260, Tritim_EIv0.3_1380480, Tritim_EIv0.3_1380490, Tritim_EIv0.3_1380770, Tritim_EIv0.3_1380880, Tritim_EIv0.3_1380940, Tritim_EIv0.3_1380970, Tritim_EIv0.3_1380990, Tritim_EIv0.3_1381030, Tritim_EIv0.3_1381070, Tritim_EIv0.3_1381090, Tritim_EIv0.3_1381110, Tritim_EIv0.3_1381130, Tritim_EIv0.3_1381160, Tritim_EIv0.3_1381200, Tritim_EIv0.3_1381230, Tritim_EIv0.3_1381260, Tritim_EIv0.3_1381300, Tritim_EIv0.3_1392810, Tritim_EIv0.3_1396600, Tritim_EIv0.3_1396620, Tritim_EIv0.3_1396630, Tritim_EIv0.3_1396650, Tritim_EIv0.3_1396660, Tritim_EIv0.3_1396690, Tritim_EIv0.3_1396700, Tritim_EIv0.3_1396730, Tritim_EIv0.3_1396740, Tritim_EIv0.3_1396780, Tritim_EIv0.3_1404210, Tritim_EIv0.3_1409720, Tritim_EIv0.3_1419290, Tritim_EIv0.3_1421170, Tritim_EIv0.3_1421190, Tritim_EIv0.3_1421240, Tritim_EIv0.3_1423750, Tritim_EIv0.3_1430090, Tritim_EIv0.3_1435620, Tritim_EIv0.3_1436320, Tritim_EIv0.3_1436950, Tritim_EIv0.3_1437760, Tritim_EIv0.3_1442540, Tritim_EIv0.3_1444880, Tritim_EIv0.3_1446220, Tritim_EIv0.3_1446970, Tritim_EIv0.3_1450380, Tritim_EIv0.3_1451000, Tritim_EIv0.3_1451010, Tritim_EIv0.3_1451410, Tritim_EIv0.3_1451750, Tritim_EIv0.3_1455150, Tritim_EIv0.3_1455510, Tritim_EIv0.3_1455530, Tritim_EIv0.3_1455540, Tritim_EIv0.3_1460810, Tritim_EIv0.3_1461240, Tritim_EIv0.3_1461880, Tritim_EIv0.3_1465250, Tritim_EIv0.3_1467720, Tritim_EIv0.3_1470490, Tritim_EIv0.3_1470780, Tritim_EIv0.3_1471380, Tritim_EIv0.3_1474820, Tritim_EIv0.3_1474910, Tritim_EIv0.3_1478350, Tritim_EIv0.3_1478510, Tritim_EIv0.3_1478520, Tritim_EIv0.3_1483110, Tritim_EIv0.3_1483140, Tritim_EIv0.3_1483200, Tritim_EIv0.3_1483280, Tritim_EIv0.3_1492900, Tritim_EIv0.3_1493780, Tritim_EIv0.3_1497490, Tritim_EIv0.3_1499980, Tritim_EIv0.3_1502140, Tritim_EIv0.3_1502150, Tritim_EIv0.3_1502160, Tritim_EIv0.3_1504060, Tritim_EIv0.3_1511660, Tritim_EIv0.3_1511710, Tritim_EIv0.3_1511720, Tritim_EIv0.3_1511900, Tritim_EIv0.3_1512370, Tritim_EIv0.3_1512380, Tritim_EIv0.3_1512510, Tritim_EIv0.3_1512530, Tritim_EIv0.3_1512590, Tritim_EIv0.3_1512630, Tritim_EIv0.3_1512650, Tritim_EIv0.3_1517870, Tritim_EIv0.3_1526950, Tritim_EIv0.3_1532830, Tritim_EIv0.3_1541190, Tritim_EIv0.3_1548400, Tritim_EIv0.3_1551510, Tritim_EIv0.3_1558130, Tritim_EIv0.3_1559850, Tritim_EIv0.3_1559870, Tritim_EIv0.3_1559910, Tritim_EIv0.3_1562690, Tritim_EIv0.3_1573330, Tritim_EIv0.3_1574020, Tritim_EIv0.3_1575130, Tritim_EIv0.3_1575740, Tritim_EIv0.3_1580890, Tritim_EIv0.3_1584030, Tritim_EIv0.3_1584680, Tritim_EIv0.3_1585970, Tritim_EIv0.3_1588690, Tritim_EIv0.3_1589100, Tritim_EIv0.3_1589560, Tritim_EIv0.3_1590600, Tritim_EIv0.3_1593960, Tritim_EIv0.3_1594340, Tritim_EIv0.3_1594370, Tritim_EIv0.3_1598910, Tritim_EIv0.3_1599550, Tritim_EIv0.3_1600210, Tritim_EIv0.3_1603300, Tritim_EIv0.3_1606440, Tritim_EIv0.3_1610150, Tritim_EIv0.3_1610380, Tritim_EIv0.3_1610420, Tritim_EIv0.3_1611170, Tritim_EIv0.3_1614880, Tritim_EIv0.3_1614980, Tritim_EIv0.3_1619930, Tritim_EIv0.3_1620010, Tritim_EIv0.3_1620680, Tritim_EIv0.3_1624050, Tritim_EIv0.3_1624170, Tritim_EIv0.3_1624190, Tritim_EIv0.3_1624220, Tritim_EIv0.3_1624340, Tritim_EIv0.3_1624500, Tritim_EIv0.3_1624520, Tritim_EIv0.3_1638610